# Mismatch repair - Danio rerio (zebrafish)
KEGG pathway dre03430
Organism: Danio rerio (zebrafish) (Eukaryotes > Animals > Fishes > Cypriniformes)
Genes are placed on KEGG's reference pathway by orthology. The organism may not use every step.
Class: Genetic Information Processing > Replication and repair

DNA mismatch repair (MMR) is a highly conserved biological pathway that plays a key role in maintaining genomic stability. MMR corrects DNA mismatches generated during DNA replication, thereby preventing mutations from becoming permanent in dividing cells. MMR also suppresses homologous recombination and was recently shown to play a role in DNA damage signaling. Defects in MMR are associated with genome-wide instability, predisposition to certain types of cancer including HNPCC, resistance to certain chemotherapeutic agents, and abnormalities in meiosis and sterility in mammalian systems. The Escherichia coli MMR pathway has been extensively studied and is well characterized. In E. coli, the mismatch-activated MutS-MutL-ATP complex licenses MutH to incise the nearest unmethylated GATC sequence. UvrD and an exonuclease generate a gap. This gap is filled by pol III and DNA ligase. The GATC sites are then methylated by Dam. Several human MMR proteins have been identified based on their homology to E. coli MMR proteins. These include human homologs of MutS and MutL. Although E. coli MutS and MutL proteins are homodimers, human MutS and MutL homologs are heterodimers. The role of hemimethylated dGATC sites as a signal for strand discrimination is not conserved from E. coli to human. Human MMR is presumed to be nick-directed in vivo, and is thought to discriminate daughter and template strands using a strand-specific nick.

Genes:
* rfc1 (100037336): replication factor C subunit 1 [K10754]
* rfc3 (259256): replication factor C subunit 3 [K10756]
* msh6 (260437): DNA mismatch repair protein MSH6 [K08737]
* pcna (30678): proliferating cell nuclear antigen [K04802]
* rpa1 (327491): replication factor A1 [K07466]
* rpa3 (393196): replication factor A3 [K10740]
* mlh1 (393632): DNA mismatch repair protein MLH1 [K08734]
* rfc4 (406435): replication factor C subunit 4 [K10755]
* exo1 (406778): exonuclease 1 [K10746; EC 3.1.-.-]
* msh2 (406845): DNA mismatch repair protein MSH2 [K08735]
* rfc5 (445385): replication factor C subunit 5 [K10756]
* rfc2 (503748): replication factor C subunit 2 [K10755]
* ssbp1 (550504): single-strand DNA-binding protein [K03111]
* pold1 (556456): DNA polymerase delta catalytic subunit [K02327; EC 2.7.7.7]
* lig1 (556995): DNA ligase 1 [K10747; EC 6.5.1.1, 6.5.1.6, 6.5.1.7]
* pms2 (565276): DNA mismatch repair protein PMS2 [K10858]
* msh3 (565400): DNA mismatch repair protein MSH3 [K08736]
* mlh3 (568323): DNA mismatch repair protein MLH3 [K08739]
* pold4 (571834): DNA polymerase delta subunit 4 [K03505]
* rpa2 (65226): replication factor A2 [K10739]
* pold3 (692256): DNA polymerase delta subunit 3 [K03504]
* pold2 (796456): DNA polymerase delta subunit 2 [K02328]
